FoxO signaling pathway - Arvicanthis niloticus (African grass rat)
KEGG pathway anu04068
Organism: Arvicanthis niloticus (African grass rat) (Eukaryotes > Animals > Mammals > Rodents)
Derived from the reference map by orthology, which does not show that the pathway is active here.
Class: Environmental Information Processing > Signal transduction

Interactions and regulation (reference wiring, genes placed by orthology)
  Tgfb1/Tgfb2/Tgfb3 activates Tgfbr1/Tgfbr2.
  Tgfbr1/Tgfbr2 activates Smad3.
  ADP activates Stk11.
  Stk11 activates Prkaa2 group (Prkaa2, Prkaa1, Prkab1, Prkab2, Prkag3, Prkag1, Prkag2) and Foxo1 group (Foxo1, Foxo3, Foxo4, Foxo6) by phosphorylation.
  Prkaa2 group activates Foxo1 group by phosphorylation.
  AMP activates Stk11.
  Smad4 activates Smad3.
  Mapk8/Mapk9 activates Foxo1 group by phosphorylation.
  Stk4 activates Foxo1 group by phosphorylation.
  Nlk inhibits Foxo1 group by phosphorylation.
  Igf1 activates Igf1r.
  Igf1r activates Irs1 group (Irs1, Irs2, Irs4, 143437962 [IRS3]).
  Irs1 group activates Pik3cb group (Pik3cb, Pik3ca, Pik3cd, Pik3r3, Pik3r2, Pik3r1).
  Pik3cb group activates Phosphatidylinositol-3,4,5-trisphosphate.
  Phosphatidylinositol-3,4,5-trisphosphate activates Pdpk1.
  Pdpk1 activates Chuk/Ikbkb/117701914 [IKBKA], Akt1/Akt2/Akt3 and Sgk1 group (Sgk1, Sgk2, Sgk3, 117701891 [SGK1], 117717336 [SGK1], 117698592 [SGK3]) by phosphorylation.
  Sgk1 group inhibits Foxo1 group by phosphorylation.
  Akt1/Akt2/Akt3 activates Chuk/Ikbkb/117701914 [IKBKA] by phosphorylation.
  Akt1/Akt2/Akt3 inhibits Foxo1 group by phosphorylation.
  Chuk/Ikbkb/117701914 [IKBKA] inhibits Foxo1 group by phosphorylation.
  Chuk/Ikbkb/117701914 [IKBKA] inhibits Pten.
  Pten inhibits Phosphatidylinositol-3,4,5-trisphosphate by dephosphorylation.
  Ins/117723507 [INS] activates Insr.
  Insr activates Irs1 group.
  Setd7 inhibits Foxo1 group by methylation.
  L-Glutamate activates Grm1.
  Grm1 binds Homer2/Homer3/Homer1 and Agap2.
  Homer2/Homer3/Homer1 indirectly activates Pik3cb group.
  Agap2 indirectly activates Pik3cb group.
  Il6 indirectly activates Stat3.
  Stat3 activates Foxo1 group.
  Il10 indirectly activates Stat3.
  Csnk1e activates Foxo1 group by phosphorylation.
  Mapk12 group (Mapk12, Mapk11, Mapk14, Mapk13) activates Foxo1 group by phosphorylation.
  Cdk2 inhibits Foxo1 group by phosphorylation.
  Prmt1 activates Foxo1 group by methylation.
  Usp7 inhibits Foxo1 group.
  Foxo1 group induces expression of Ccnb1 group (Ccnb1, Ccnb2, Ccnb3, 117717125 [CCNB1]), Ccnd1/Ccnd2, Ccng2, Cdkn2b, Cdkn2d, Cdkn1a, Cdkn1b, Rbl2, Plk1 group (Plk1, Plk2, Plk3, Plk4), Gadd45b/Gadd45g/Gadd45a, Faslg, Bcl2l11, Tnfsf10, Bcl6, Bnip3, Atg12, Gabarap group (Gabarap, Gabarapl1, Gabarapl2, 117695176 [GABARAP], 117713064 [GABARAP]), Cat, Sod2, Atm, Pck1/Pck2, G6pc2/G6pc3/G6pc1, Il7r, Klf2, S1pr1/S1pr4, Rag1/Rag2, Fbxo32/Fbxo25 and Depp1.
  Egf activates Egfr.
  Egfr activates Grb2.
  Grb2 activates Sos2/Sos1.
  Sos2/Sos1 activates Hras/Kras/Nras.
  Hras/Kras/Nras activates Braf/Raf1/Araf.
  Braf/Raf1/Araf activates Map2k1/Map2k2 by phosphorylation.
  Map2k1/Map2k2 activates Mapk3/Mapk1 by phosphorylation.
  Mapk3/Mapk1 inhibits Foxo1 group by phosphorylation.

Genes
  Pik3cb (117693421): phosphatidylinositol 4,5-bisphosphate 3-kinase catalytic subunit beta isoform [K00922; EC 2.7.1.153]
  Pik3ca (117706649): phosphatidylinositol 4,5-bisphosphate 3-kinase catalytic subunit alpha isoform [K00922; EC 2.7.1.153]
  Pik3cd (117708986): phosphatidylinositol 4,5-bisphosphate 3-kinase catalytic subunit delta isoform isoform X1 [K00922; EC 2.7.1.153]
  G6pc2 (117704199): glucose-6-phosphatase 2 [K01084; EC 3.1.3.9]
  G6pc3 (117709844): glucose-6-phosphatase 3 [K01084; EC 3.1.3.9]
  G6pc1 (117711869): glucose-6-phosphatase catalytic subunit 1 [K01084; EC 3.1.3.9]
  Pten (117697279): phosphatidylinositol 3,4,5-trisphosphate 3-phosphatase and dual-specificity protein phosphatase PTEN [K01110; EC 3.1.3.16, 3.1.3.48, 3.1.3.67]
  Pck1 (117703545): phosphoenolpyruvate carboxykinase, cytosolic [GTP] [K01596; EC 4.1.1.32]
  Pck2 (117706152): phosphoenolpyruvate carboxykinase [GTP], mitochondrial [K01596; EC 4.1.1.32]
  Cdk2 (117696564): cyclin-dependent kinase 2 isoform X1 [K02206; EC 2.7.11.22]
  Cdk2 (143436382): cyclin-dependent kinase 2 isoform X1 [K02206; EC 2.7.11.22]
  Pik3r3 (117708961): phosphatidylinositol 3-kinase regulatory subunit gamma isoform X1 [K02649]
  Pik3r2 (117721973): phosphatidylinositol 3-kinase regulatory subunit beta isoform X1 [K02649]
  Pik3r1 (117723761): phosphatidylinositol 3-kinase regulatory subunit alpha isoform X2 [K02649]
  Hras (117706664): GTPase HRas isoform X1 [K02833]
  Sos2 (117716781): son of sevenless homolog 2 isoform X1 [K03099]
  Sos1 (117716983): son of sevenless homolog 1 isoform X1 [K03099]
  Cat (117704226): catalase [K03781; EC 1.11.1.6]
  Skp2 (117724054): S-phase kinase-associated protein 2 [K03875]
  S1pr1 (117707756): sphingosine 1-phosphate receptor 1 [K04288]
  S1pr4 (117696682): sphingosine 1-phosphate receptor 4 [K04293]
  S1pr4 (143435775): sphingosine 1-phosphate receptor 4 [K04293]
  Egf (117707556): pro-epidermal growth factor isoform X1 [K04357]
  Egfr (117712744): epidermal growth factor receptor [K04361; EC 2.7.10.1]
  Grb2 (117711195): growth factor receptor-bound protein 2 [K04364]
  Braf (117721084): serine/threonine-protein kinase B-raf isoform X10 [K04365; EC 2.7.11.1]
  Raf1 (117715476): RAF proto-oncogene serine/threonine-protein kinase isoform X2 [K04366; EC 2.7.11.1]
  Map2k1 (117699009): dual specificity mitogen-activated protein kinase kinase 1 [K04368; EC 2.7.12.2]
  Map2k1 (143439404): dual specificity mitogen-activated protein kinase kinase 1 [K04368; EC 2.7.12.2]
  Map2k2 (117696143): dual specificity mitogen-activated protein kinase kinase 2 isoform X1 [K04369; EC 2.7.12.2]
  Map2k2 (143435803): dual specificity mitogen-activated protein kinase kinase 2 isoform X1 [K04369; EC 2.7.12.2]
  Mapk3 (117693439): mitogen-activated protein kinase 3 [K04371; EC 2.7.11.24]
  Mapk1 (117717711): mitogen-activated protein kinase 1 [K04371; EC 2.7.11.24]
  Tgfbr2 (117693333): TGF-beta receptor type-2 isoform X1 [K04388; EC 2.7.11.30]
  Faslg (117716367): tumor necrosis factor ligand superfamily member 6 isoform X1 [K04389]
  Gadd45b (117696104): growth arrest and DNA damage-inducible protein GADD45 beta [K04402]
  Gadd45g (117713452): growth arrest and DNA damage-inducible protein GADD45 gamma [K04402]
  Gadd45a (117715599): growth arrest and DNA damage-inducible protein GADD45 alpha [K04402]
  Gadd45b (143435812): growth arrest and DNA-damage-inducible protein [K04402]
  Stk4 (117704245): serine/threonine-protein kinase 4 [K04411]
  Mapk8 (117705037): mitogen-activated protein kinase 8 isoform X1 [K04440; EC 2.7.11.24]
  Mapk9 (117709966): mitogen-activated protein kinase 9 isoform X1 [K04440; EC 2.7.11.24]
  Mapk12 (117718601): mitogen-activated protein kinase 12 isoform X1 [K04441; EC 2.7.11.24]
  Mapk11 (117718602): mitogen-activated protein kinase 11 [K04441; EC 2.7.11.24]
  Mapk14 (117724304): mitogen-activated protein kinase 14 isoform X1 [K04441; EC 2.7.11.24]
  Mapk13 (117724423): mitogen-activated protein kinase 13 [K04441; EC 2.7.11.24]
  Akt1 (117697536): RAC-alpha serine/threonine-protein kinase isoform X1 [K04456; EC 2.7.11.1]
  Akt2 (117706636): RAC-beta serine/threonine-protein kinase isoform X1 [K04456; EC 2.7.11.1]
  Akt3 (117721481): RAC-gamma serine/threonine-protein kinase isoform X1 [K04456; EC 2.7.11.1]
  Akt1 (143436721): RAC-alpha serine/threonine-protein kinase [K04456; EC 2.7.11.1]
  117701914: inhibitor of nuclear factor kappa-B kinase subunit alpha-like [K04467; EC 2.7.11.10]
  Chuk (117712831): inhibitor of nuclear factor kappa-B kinase subunit alpha isoform X1 [K04467; EC 2.7.11.10]
  Nlk (117710510): serine/threonine-protein kinase NLK [K04468; EC 2.7.11.24]
  Crebbp (117710697): CREB-binding protein isoform X1 [K04498; EC 2.3.1.48]
  Ep300 (117718741): histone acetyltransferase p300 isoform X1 [K04498; EC 2.3.1.48]
  Smad4 (117719590): mothers against decapentaplegic homolog 4 [K04501]
  Ccnd1 (117711496): G1/S-specific cyclin-D1 isoform X1 [K04503]
  Ins (117722990): insulin [K04526]
  117723507: insulin [K04526]
  Insr (117697878): insulin receptor isoform X1 [K04527; EC 2.7.10.1]
  Insr (143438176): insulin receptor isoform X1 [K04527; EC 2.7.10.1]
  Sod2 (143440059): superoxide dismutase [Mn], mitochondrial [K04564; EC 1.15.1.1]
  Grm1 (117700268): metabotropic glutamate receptor 1 isoform X1 [K04603]
  Grm1 (143440157): metabotropic glutamate receptor 1 isoform X1 [K04603]
  Tgfbr1 (117708549): TGF-beta receptor type-1 isoform X1 [K04674; EC 2.7.11.30]
  Cdkn2b (117709603): cyclin-dependent kinase 4 inhibitor B [K04685]
  Stat3 (117710477): signal transducer and activator of transcription 3 isoform X1 [K04692]
  Tnfsf10 (117707211): tumor necrosis factor ligand superfamily member 10 [K04721]
  Atm (117699494): serine-protein kinase ATM [K04728; EC 2.7.11.1]
  Atm (143439208): serine-protein kinase ATM isoform X1 [K04728; EC 2.7.11.1]
  Il7r (117724027): interleukin-7 receptor subunit alpha [K05072]
  Igf1r (117715978): insulin-like growth factor 1 receptor [K05087; EC 2.7.10.1]
  Il6 (117720807): interleukin-6 [K05405]
  Il10 (117716509): interleukin 10 [K05443]
  Igf1 (117696437): insulin-like growth factor I isoform X1 [K05459]
  Igf1 (143436043): insulin-like growth factor 1 [K05459]
  117717125: G2/mitotic-specific cyclin-B1-like isoform X1 [K05868]
  Ccnb1 (117723665): G2/mitotic-specific cyclin-B1 [K05868]
  Pdpk1 (117710000): 3-phosphoinositide-dependent protein kinase 1 isoform X2 [K06276; EC 2.7.11.1]
  Cdkn2d (117713473): cyclin-dependent kinase inhibitor 2D [K06623]
  Cdkn1b (117715314): cyclin-dependent kinase inhibitor 1B [K06624]
  Cdkn1a (117724897): cyclin-dependent kinase inhibitor 1 [K06625]
  Plk1 (117712514): serine/threonine-protein kinase PLK1 [K06631; EC 2.7.11.21]
  Mdm2 (117696339): E3 ubiquitin-protein ligase Mdm2 isoform X1 [K06643; EC 2.3.2.27]
  Mdm2 (143436221): E3 ubiquitin-protein ligase Mdm2 isoform X1 [K06643; EC 2.3.2.27]
  Irs2 (117721708): insulin receptor substrate 2 [K07187]
  Slc2a4 (117711148): solute carrier family 2, facilitated glucose transporter member 4 [K07191]
  Prkaa2 (117708512): 5'-AMP-activated protein kinase catalytic subunit alpha-2 isoform X1 [K07198; EC 2.7.11.31]
  Prkaa1 (117723868): 5'-AMP-activated protein kinase catalytic subunit alpha-1 isoform X1 [K07198; EC 2.7.11.31]
  Prkab1 (117698037): 5'-AMP-activated protein kinase subunit beta-1 [K07199]
  Prkab2 (117707094): 5'-AMP-activated protein kinase subunit beta-2 isoform X1 [K07199]
  Prkab1 (143437643): 5'-AMP-activated protein kinase subunit beta-1 [K07199]
  Prkag3 (117705444): 5'-AMP-activated protein kinase subunit gamma-3 isoform X2 [K07200]
  Prkag1 (117719091): 5'-AMP-activated protein kinase subunit gamma-1 isoform X1 [K07200]
  Prkag2 (117720702): 5'-AMP-activated protein kinase subunit gamma-2 isoform X1 [K07200]
  Foxo1 (117706979): forkhead box protein O1 [K07201]
  Ikbkb (117721547): inhibitor of nuclear factor kappa-B kinase subunit beta isoform X3 [K07209; EC 2.7.11.10]
  Stk11 (117696120): serine/threonine-protein kinase STK11 isoform X1 [K07298; EC 2.7.11.1]
  Stk11 (143435862): serine/threonine-protein kinase STK11 isoform X1 [K07298; EC 2.7.11.1]
  Kras (117714902): GTPase KRas isoform X1 [K07827]
  Nras (117706966): GTPase NRas [K07828]
  Atg12 (117719580): ubiquitin-like protein ATG12 isoform X1 [K08336]
  117695176: gamma-aminobutyric acid receptor-associated protein-like 2 [K08341]
  Gabarap (117711642): gamma-aminobutyric acid receptor-associated protein [K08341]
  117713064: gamma-aminobutyric acid receptor-associated protein-like 2 [K08341]
  Gabarapl1 (117715156): gamma-aminobutyric acid receptor-associated protein-like 1 [K08341]
  Gabarapl2 (117723225): gamma-aminobutyric acid receptor-associated protein-like 2 [K08341]
  Araf (117694504): serine/threonine-protein kinase A-Raf isoform X2 [K08845; EC 2.7.11.1]
  Plk2 (117723969): serine/threonine-protein kinase PLK2 [K08861; EC 2.7.11.21]
  Plk3 (117709472): serine/threonine-protein kinase PLK3 [K08862; EC 2.7.11.21]
  Plk4 (117707003): serine/threonine-protein kinase PLK4 isoform X1 [K08863; EC 2.7.11.21]
  Csnk1e (117718618): casein kinase I isoform X2 [K08960; EC 2.7.11.1]
  Foxg1 (117717124): forkhead box protein G1 [K09385]
  Foxo3 (117724341): forkhead box protein O3 [K09408]
  Ccng2 (117699840): cyclin-G2 [K10146]
  Ccnd2 (117714829): G1/S-specific cyclin-D2 [K10151]
  Fbxo32 (117718578): F-box only protein 32 [K10305]
  Fbxo25 (117721813): F-box only protein 25 isoform X1 [K10305]
  Rag1 (117704228): V(D)J recombination-activating protein 1 [K10628; EC 2.3.2.27]
  Rag2 (117703537): recombination-activating protein 2 [K10988]
  Sirt1 (117724644): NAD-dependent protein deacetylase sirtuin-1 [K11411; EC 2.3.1.286]
  Setd7 (117707268): histone-lysine N-methyltransferase SETD7 isoform X2 [K11431; EC 2.1.1.364]
  Prmt1 (117713805): protein arginine N-methyltransferase 1 isoform X1 [K11434; EC 2.1.1.319]
  Usp7 (117710204): ubiquitin carboxyl-terminal hydrolase 7 isoform X1 [K11838; EC 3.4.19.12]
  Foxo4 (117695282): forkhead box protein O4 [K12358]
  Sgk1 (117700994): serine/threonine-protein kinase Sgk1 isoform X1 [K13302; EC 2.7.11.1]
  117701891: serine/threonine-protein kinase Sgk1 isoform X3 [K13302; EC 2.7.11.1]
  117717336: serine/threonine-protein kinase Sgk1-like [K13302; EC 2.7.11.1]
  Sgk1 (143441046): serine/threonine-protein kinase Sgk1 isoform X1 [K13302; EC 2.7.11.1]
  Sgk2 (117703580): serine/threonine-protein kinase Sgk2 isoform X2 [K13303; EC 2.7.11.1]
  117698592: serine/threonine-protein kinase Sgk3 [K13304; EC 2.7.11.1]
  Sgk3 (143438639): serine/threonine-protein kinase Sgk3 isoform X1 [K13304; EC 2.7.11.1]
  Tgfb1 (117713589): transforming growth factor beta-1 proprotein [K13375]
  Tgfb2 (117716112): transforming growth factor beta-2 proprotein isoform X1 [K13376]
  Tgfb3 (117697375): transforming growth factor beta-3 proprotein [K13377]
  Tgfb3 (143436945): transforming growth factor beta-3 [K13377]
  Homer2 (117711477): homer [K15010]
  Homer3 (117721270): homer [K15010]
  Homer1 (143440392): homer [K15010]
  Bnip3 (117717038): BCL2\/adenovirus E1B 19 kDa protein-interacting protein 3 [K15464]
  Bcl6 (117717777): B-cell lymphoma 6 protein [K15618]
  Irs1 (117722352): insulin receptor substrate 1 [K16172]
  Rbl2 (117723339): retinoblastoma-like protein 2 isoform X1 [K16332]
  Bcl2l11 (117703834): bcl-2-like protein 11 isoform X1 [K16341]
  143437962: insulin receptor substrate 3 [K17445]
  Irs4 (117695265): insulin receptor substrate 4 [K17446]
  Klf2 (117721446): Krueppel-like factor 2 [K17845]
  Foxo6 (117708935): forkhead box protein O6 [K17847]
  Agap2 (143436282): arf-GAP with GTPase, ANK repeat and PH domain-containing protein 2 isoform X1 [K17848]
  Ccnb2 (117699767): G2/mitotic-specific cyclin-B2 [K21770]
  Ccnb2 (143439732): G2/mitotic-specific cyclin-B2 [K21770]
  Ccnb3 (117695303): G2/mitotic-specific cyclin-B3 [K21771]
  Smad3 (117699022): mothers against decapentaplegic homolog 3 isoform X1 [K23605]
  Smad3 (143439397): mothers against decapentaplegic homolog 3 [K23605]
  Depp1 (117715115): protein DEPP1 [K27679]
